Tetrahydrofolate biosynthesis in Sphingomonas leidyi

Class: Cofactor biosynthesis. Proteins placed by automatic annotation (unreviewed entries).

Sub-pathway: 7,8-dihydrofolate from 2-amino-4-hydroxy-6-hydroxymethyl-7,8-dihydropteridine diphosphate and 4-aminobenzoate
Step 2 of 2: tetrahydrofolate synthase (EC 6.3.2.17); dihydrofolate synthase (EC 6.3.2.12). Genes: FHR20_001650 (A0A7X5UYN9)
  (6S)-5,6,7,8-tetrahydrofolyl-(gamma-L-Glu)(n) + L-glutamate + ATP = (6S)-5,6,7,8-tetrahydrofolyl-(gamma-L-Glu)(n+1) + ADP + phosphate + H(+) [RHEA:10580]
  7,8-dihydropteroate + L-glutamate + ATP = 7,8-dihydrofolate + ADP + phosphate + H(+) [RHEA:23584]
  (6R)-5,10-methylenetetrahydrofolyl-(gamma-L-Glu)(n) + L-glutamate + ATP = (6R)-5,10-methylenetetrahydrofolyl-(gamma-L-Glu)(n+1) + ADP + phosphate + H(+) [RHEA:51912]
  10-formyltetrahydrofolyl-(gamma-L-Glu)(n) + L-glutamate + ATP = 10-formyltetrahydrofolyl-(gamma-L-Glu)(n+1) + ADP + phosphate + H(+) [RHEA:51904]

Sub-pathway: 5,6,7,8-tetrahydrofolate from 7,8-dihydrofolate
Step 1 of 1: dihydrofolate reductase (EC 1.5.1.3). Genes: FHR20_002348 (A0A7X5V0Z1)
  (6S)-5,6,7,8-tetrahydrofolate + NADP(+) = 7,8-dihydrofolate + NADPH + H(+) [RHEA:15009]

Not placed at a step:
Other members. Genes: FHR20_002110 (A0A7X5UZK4)
